MapMan bin: Chromatin organisation > post-translational histone modification > PRC1 bifunctional histone ubiquitination and methylation reader complex > associated factors
Species: Lactuca sativa
Database: MapMan bin assignment (PLAZA 5.0)
Identifier: 12.3.6.2
Parent bin: Chromatin organisation > post-translational histone modification > PRC1 bifunctional histone ubiquitination and methylation reader complex
Child terms with annotated genes: Chromatin organisation > post-translational histone modification > PRC1 bifunctional histone ubiquitination and methylation reader complex > associated factors > methylation reader (SHL/EBS) (6); Chromatin organisation > post-translational histone modification > PRC1 bifunctional histone ubiquitination and methylation reader complex > associated factors > methylation reader (Alfin) (10); Chromatin organisation > post-translational histone modification > PRC1 bifunctional histone ubiquitination and methylation reader complex > associated factors > regulatory protein (VAL) (5)

Chromatin organisation > post-translational histone modification > PRC1 bifunctional histone ubiquitination and methylation reader complex > associated factors > methylation reader (SHL/EBS) (6):
- Lsat_1_v5_gn_0_23001
- Lsat_1_v5_gn_5_120381
- Lsat_1_v5_gn_7_91740
- Lsat_1_v5_gn_7_92661
- Lsat_1_v5_gn_9_106641
- Lsat_1_v5_gn_9_11060

Chromatin organisation > post-translational histone modification > PRC1 bifunctional histone ubiquitination and methylation reader complex > associated factors > methylation reader (Alfin) (10):
- Lsat_1_v5_gn_2_123580
- Lsat_1_v5_gn_2_18880
- Lsat_1_v5_gn_4_95061
- Lsat_1_v5_gn_5_142000
- Lsat_1_v5_gn_5_150401
- Lsat_1_v5_gn_5_78801
- Lsat_1_v5_gn_7_34801
- Lsat_1_v5_gn_9_34720
- Lsat_1_v5_gn_9_61540
- Lsat_1_v5_gn_9_82441

Chromatin organisation > post-translational histone modification > PRC1 bifunctional histone ubiquitination and methylation reader complex > associated factors > regulatory protein (VAL) (5):
- Lsat_1_v5_gn_5_174940
- Lsat_1_v5_gn_5_6840
- Lsat_1_v5_gn_7_19720
- Lsat_1_v5_gn_9_13800
- Lsat_1_v5_gn_9_38980
